# Cell wall organisation > cutin and suberin > cuticular lipid formation > alkane-forming pathway

Organism: Magnolia biondii
Source: MapMan bin assignment (PLAZA 5.0)

Cell wall organisation > cutin and suberin > cuticular lipid formation > alkane-forming pathway > CER1-CER3 alkane-forming complex (17):
MBI07_g20246_MAGBIO, MBI10_g46875_MAGBIO, MBI15_g34422_MAGBIO, MBI19_g28112_MAGBIO, MBI07_g40373_MAGBIO, MBI10_g19244_MAGBIO, MBI10_g06897_MAGBIO, MBI13_g41273_MAGBIO, MBI11_g04275_MAGBIO, MBI07_g39813_MAGBIO, MBI07_g32041_MAGBIO, MBI14_g08085_MAGBIO, MBI12_g13709_MAGBIO, MBI19_g06122_MAGBIO, MBI15_g25683_MAGBIO, MBI04_g33416_MAGBIO, MBI19_g34089_MAGBIO

Identifier: 21.9.1.7
Parent bin: Cell wall organisation > cutin and suberin > cuticular lipid formation
Child terms with annotated genes: Cell wall organisation > cutin and suberin > cuticular lipid formation > alkane-forming pathway > CER1-CER3 alkane-forming complex (17)
